Glycolysis in Peptoniphilus duerdenii ATCC BAA-1640

Class: Carbohydrate degradation. Proteins placed by automatic annotation (unreviewed entries).

Sub-pathway: D-glyceraldehyde 3-phosphate and glycerone phosphate from D-glucose
Step 3 of 4: 6-phosphofructokinase (EC 2.7.1.11). Genes: pfkA (HMPREF9225_0186, E0NJ47)
  beta-D-fructose 6-phosphate + ATP = beta-D-fructose 1,6-bisphosphate + ADP + H(+) [RHEA:16109]

Sub-pathway: D-glyceraldehyde 3-phosphate from glycerone phosphate
Step 1 of 1: triose-phosphate isomerase (EC 5.3.1.1). Genes: tpiA (HMPREF9225_0422, E0NJT3)
  D-glyceraldehyde 3-phosphate = dihydroxyacetone phosphate [RHEA:18585]

Sub-pathway: pyruvate from D-glyceraldehyde 3-phosphate
Step 2 of 5: phosphoglycerate kinase (EC 2.7.2.3). Genes: pgk (HMPREF9225_0421, E0NJT2)
  (2R)-3-phosphoglycerate + ATP = (2R)-3-phospho-glyceroyl phosphate + ADP [RHEA:14801]
Step 3 of 5: phosphoglycerate mutase (2,3-diphosphoglycerate-dependent) (EC 5.4.2.11); phosphoglycerate mutase (2,3-diphosphoglycerate-independent) (EC 5.4.2.12). Genes: gpm (HMPREF9225_1083, E0NLY3)
  (2R)-2-phosphoglycerate = (2R)-3-phosphoglycerate [RHEA:15901]
Step 4 of 5: phosphopyruvate hydratase (EC 4.2.1.11). Genes: eno (HMPREF9225_0423, E0NJT4)
  (2R)-2-phosphoglycerate = phosphoenolpyruvate + H2O [RHEA:10164]
Step 5 of 5: pyruvate kinase (EC 2.7.1.40). Genes: pyk (HMPREF9225_0825, E0NKY6)
  pyruvate + ATP = phosphoenolpyruvate + ADP + H(+) [RHEA:18157]

Not placed at a step:
Other members. Genes: fbaB (HMPREF9225_0725, E0NKN6)
